D-alanine biosynthesis in Devosia equisanguinis

Class: Amino-acid biosynthesis. Proteins placed by automatic annotation (unreviewed entries).

Sub-pathway: D-alanine from L-alanine
Step 1 of 1: alanine racemase (EC 5.1.1.1). Genes: alr (DEVEQU_02878, A0A447IE34)
  L-alanine = D-alanine [RHEA:20249]
